Organism: Porcisia hertigi. Proteins placed by automatic annotation (unreviewed entries).

Sub-pathway: nicotinate D-ribonucleotide from nicotinate
Step 1 of 1: nicotinate phosphoribosyltransferase (EC 6.3.4.21). Genes: JKF63_02110 (A0A836H7G1)
  5-phospho-alpha-D-ribose 1-diphosphate + nicotinate + ATP + H2O = nicotinate beta-D-ribonucleotide + ADP + phosphate + diphosphate [RHEA:36163]

Sub-pathway: quinolinate from L-kynurenine
Step 2 of 3: kynureninase (EC 3.7.1.3). Genes: KYNU (JKF63_04274, A0A836ISM2)
  L-kynurenine + H2O = anthranilate + L-alanine + H(+) [RHEA:16813]
  3-hydroxy-L-kynurenine + H2O = 3-hydroxyanthranilate + L-alanine + H(+) [RHEA:25143]

Not placed at a step:
Other members. Genes: JKF63_02529 (A0A836IJW2)

Pathway: NAD(+) biosynthesis (cofactor biosynthesis) in Porcisia hertigi.
